One subsystem of AGORA2 Pseudomonas aeruginosa 2 1 26, a genome-scale metabolic model of Pseudomonas aeruginosa 2 1 26, version 2.01: 3 reactions and 6 genes.
Reactions are grouped by the subsystem they have in other AGORA2 strains.

- 2 proton + 2 superoxide -> Hydrogen peroxide + O2 in the cytoplasm. Superoxide Dismutase (EC 1.15.1.1), encoded by HMPREF1030_RS32365 or HMPREF1030_RS31850.
- Hydrogen peroxide + Reduced thioredoxin -> 2 Water + Oxidized thioredoxin in the cytoplasm. hydrogen peroxide reductase (thioredoxin) (EC 1.11.1.7), encoded by HMPREF1030_RS28155.
- 2 Hydrogen peroxide -> 2 Water + O2 in the cytoplasm. Hydrogen-Peroxide:Hydrogen-Peroxide Oxidoreductase Ec:1.11.1.6, encoded by HMPREF1030_RS30595 or HMPREF1030_RS36005 or HMPREF1030_RS35340.

Genes: HMPREF1030_RS32365, HMPREF1030_RS31850, HMPREF1030_RS28155, HMPREF1030_RS30595, HMPREF1030_RS36005, HMPREF1030_RS35340

Subsystem: ROS detoxification